Monobactam biosynthesis - Primulina huaijiensis
KEGG pathway phua00261
Organism: Primulina huaijiensis (Eukaryotes > Plants > Eudicots > African violet family)
Projected from a reference pathway through KEGG orthologs, so not all of it need apply to this organism.
Only part of this genome's gene assignments is listed here.
Class: Metabolism > Biosynthesis of other secondary metabolites

Monobactams are beta-lactam antibiotics containing a monocyclic beta-lactam nucleus, which is structurally different from penicillin and cephalosporin core structures with another fused ring. This diagram shows biosynthesis of nocardicin A, a naturally occurring monobactam, via the pentapeptide formed by condensation of L-4-hydroxyphenylglycine (L-pHPG), L-arginine and L-serine. Other naturally occurring monobactams are also shown but the biosynthetic pathway is not yet fully characterized. Sulfazecin and other 3-aminomonobactamic acid derivatives are derived from serine or threonine, and tabtoxinine-beta-lactam is a phytotoxin. Aztreonam, a synthetic monobactam originally isolated as SQ 26,180 from Chromobacterium violaceum, is the first clinically used monobactam.

Reactions
L-Aspartate => 4-Phospho-L-aspartate. ATP + L-Aspartate <=> ADP + 4-Phospho-L-aspartate (R00480, EC 2.7.2.4). Catalysed by aspartate kinase: 140970266; bifunctional aspartokinase / homoserine dehydrogenase 1: 140968741, 140970382.
Sulfate => Adenylyl sulfate. ATP + Sulfate <=> Diphosphate + Adenylyl sulfate (R00529, EC 2.7.7.4). Catalysed by 3'-phosphoadenosine 5'-phosphosulfate synthase: 140962978, 140969385, 140969630.
Pyruvate + L-Aspartate 4-semialdehyde => (2S,4S)-4-Hydroxy-2,3,4,5-tetrahydrodipicolinate. L-Aspartate 4-semialdehyde + Pyruvate <=> (2S,4S)-4-Hydroxy-2,3,4,5-tetrahydrodipicolinate + H2O (R10147, EC 4.3.3.7). Catalysed by 4-hydroxy-tetrahydrodipicolinate synthase: 140958089, 140979453.
(2S,4S)-4-Hydroxy-2,3,4,5-tetrahydrodipicolinate => 2,3,4,5-Tetrahydrodipicolinate. 2,3,4,5-Tetrahydrodipicolinate + NAD+ + H2O <=> (2S,4S)-4-Hydroxy-2,3,4,5-tetrahydrodipicolinate + NADH + H+ (R04198, EC 1.17.1.8). Catalysed by 4-hydroxy-tetrahydrodipicolinate reductase: 140968831, 140970417.
(2S,4S)-4-Hydroxy-2,3,4,5-tetrahydrodipicolinate => 2,3,4,5-Tetrahydrodipicolinate. 2,3,4,5-Tetrahydrodipicolinate + NADP+ + H2O <=> (2S,4S)-4-Hydroxy-2,3,4,5-tetrahydrodipicolinate + NADPH + H+ (R04199, EC 1.17.1.8). Catalysed by 4-hydroxy-tetrahydrodipicolinate reductase: 140968831, 140970417.

Other genes on the map
140975312: uncharacterized protein [K00133; EC 1.2.1.11]
